# Cell division > cell cycle organisation > cell cycle control > CYCLIN-dependent protein kinase inhibitor activities > inhibitor (KRP/ICK)

Organism: Arabidopsis thaliana
Source: MapMan bin assignment (MapMan store resource 532)

Genes assigned to this bin (7):
AT2G32710 ICK1 ICK3 ICK5 ICK6 KRP2 KRP6

Identifier: 13.2.1.3.1
Parent bin: Cell division > cell cycle organisation > cell cycle control > CYCLIN-dependent protein kinase inhibitor activities
